A KEGG organism pathway
Organism: Rhodococcus antarcticus (Prokaryotes > Bacteria > Actinomycetota > Rhodococcus)
Projected from a reference pathway through KEGG orthologs, so not all of it need apply to this organism.

[Genes]
  RHODO2019_08455: Ku protein [K10979]
  ligD (RHODO2019_08175): non-homologous end-joining DNA ligase [K01971; EC 6.5.1.1]
  ligD (RHODO2019_08180): non-homologous end-joining DNA ligase [K01971; EC 6.5.1.1]

This pathway is Non-homologous end-joining - Rhodococcus antarcticus.
KEGG pathway rant03450
Class: Genetic Information Processing > Replication and repair
